A KEGG organism pathway
Organism: Streptococcus gwangjuensis (Prokaryotes > Bacteria > Bacilli > Streptococcus)
Derived from the reference map by orthology, which does not show that the pathway is active here.

[Genes]
* cysE (D7D53_01175): serine O-acetyltransferase [K00640; EC 2.3.1.30]

The pathway described above: Exopolysaccharide biosynthesis - Streptococcus gwangjuensis
KEGG pathway sgw00543
Class: Metabolism > Glycan biosynthesis and metabolism
